RNA processing > RNA modification > acetylation
Quercus lobata, MapMan bin assignment (PLAZA 5.0)

Identifier: 16.5.9
Parent bin: RNA processing > RNA modification
Child terms with annotated genes: RNA processing > RNA modification > acetylation > tRNA/rRNA cytidine acetyltransferase (1); RNA processing > RNA modification > acetylation > adaptor protein (2)

RNA processing > RNA modification > acetylation > tRNA/rRNA cytidine acetyltransferase (1):
- LOC115994712 (GNAT acetyltransferase (DUF699))

RNA processing > RNA modification > acetylation > adaptor protein (2):
QL01p018092 QL01p018141
